Isopentenyl diphosphate biosynthesis via DXP pathway in Deinococcus yavapaiensis KR-236

Class: Isoprenoid biosynthesis. Proteins placed by automatic annotation (unreviewed entries).

Sub-pathway: isopentenyl diphosphate from 1-deoxy-D-xylulose 5-phosphate
Step 1 of 6: 1-deoxy-D-xylulose-5-phosphate reductoisomerase (EC 1.1.1.267). Genes: dxr (DES52_10563, A0A318SJG6)
  2-C-methyl-D-erythritol 4-phosphate + NADP(+) = 1-deoxy-D-xylulose 5-phosphate + NADPH + H(+) [RHEA:13717]
Step 2 of 6: 2-C-methyl-D-erythritol 4-phosphate cytidylyltransferase (EC 2.7.7.60). Genes: ispD (DES52_11524, A0A318SI76)
  2-C-methyl-D-erythritol 4-phosphate + CTP + H(+) = 4-CDP-2-C-methyl-D-erythritol + diphosphate [RHEA:13429]
Step 3 of 6: 4-(cytidine 5'-diphospho)-2-C-methyl-D-erythritol kinase (EC 2.7.1.148). Genes: ispE (DES52_11525, A0A318S5K9)
  4-CDP-2-C-methyl-D-erythritol + ATP = 4-CDP-2-C-methyl-D-erythritol 2-phosphate + ADP + H(+) [RHEA:18437]
Step 4 of 6: 2-C-methyl-D-erythritol 2,4-cyclodiphosphate synthase (EC 4.6.1.12). Genes: ispF (DES52_102167, A0A318SB53)
  4-CDP-2-C-methyl-D-erythritol 2-phosphate = 2-C-methyl-D-erythritol 2,4-cyclic diphosphate + CMP [RHEA:23864]
Step 5 of 6: (E)-4-hydroxy-3-methylbut-2-enyl-diphosphate synthase (flavodoxin) (EC 1.17.7.3). Genes: ispG (DES52_101460, A0A318SHN5)
  (2E)-4-hydroxy-3-methylbut-2-enyl diphosphate + oxidized [flavodoxin] + H2O + 2 H(+) = 2-C-methyl-D-erythritol 2,4-cyclic diphosphate + reduced [flavodoxin] [RHEA:43604]
Step 6 of 6: 4-hydroxy-3-methylbut-2-enyl diphosphate reductase (EC 1.17.7.4). Genes: ispH (DES52_101426, A0A318SCM8)
  isopentenyl diphosphate + 2 oxidized [2Fe-2S]-[ferredoxin] + H2O = (2E)-4-hydroxy-3-methylbut-2-enyl diphosphate + 2 reduced [2Fe-2S]-[ferredoxin] + 2 H(+) [RHEA:24488]
  dimethylallyl diphosphate + 2 oxidized [2Fe-2S]-[ferredoxin] + H2O = (2E)-4-hydroxy-3-methylbut-2-enyl diphosphate + 2 reduced [2Fe-2S]-[ferredoxin] + 2 H(+) [RHEA:24825]
